Peptidoglycan biosynthesis in Vibrio renipiscarius

Class: Cell wall biogenesis. Proteins placed by automatic annotation (unreviewed entries).

Member: D-alanine--D-alanine ligase (EC 6.3.2.4). Genes: ddl (OJ16_19430, A0A0C2NGF9)
  2 D-alanine + ATP = D-alanyl-D-alanine + ADP + phosphate + H(+) [RHEA:11224]
Member: UDP-N-acetylmuramate dehydrogenase (EC 1.3.1.98). Genes: murB (OJ16_02720, A0A0C2P5B9)
  UDP-N-acetyl-alpha-D-muramate + NADP(+) = UDP-N-acetyl-3-O-(1-carboxyvinyl)-alpha-D-glucosamine + NADPH + H(+) [RHEA:12248]
Member: glutamate racemase (EC 5.1.1.3). Genes: murI (OJ16_07415, A0A0C2NSP5)
  L-glutamate = D-glutamate [RHEA:12813]
Member: UDP-N-acetylmuramoyl-L-alanine--D-glutamate ligase (EC 6.3.2.9). Genes: murD (OJ16_07810, A0A0C2P195)
  UDP-N-acetyl-alpha-D-muramoyl-L-alanine + D-glutamate + ATP = UDP-N-acetyl-alpha-D-muramoyl-L-alanyl-D-glutamate + ADP + phosphate + H(+) [RHEA:16429]
Member: UDP-N-acetylglucosamine 1-carboxyvinyltransferase (EC 2.5.1.7). Genes: murA (OJ16_12240, A0A0C2P3Y3)
  phosphoenolpyruvate + UDP-N-acetyl-alpha-D-glucosamine = UDP-N-acetyl-3-O-(1-carboxyvinyl)-alpha-D-glucosamine + phosphate [RHEA:18681]
Member: UDP-N-acetylmuramate--L-alanine ligase (EC 6.3.2.8). Genes: murC (OJ16_07795, A0A0C2NL01)
  UDP-N-acetyl-alpha-D-muramate + L-alanine + ATP = UDP-N-acetyl-alpha-D-muramoyl-L-alanine + ADP + phosphate + H(+) [RHEA:23372]
Member: UDP-N-acetylmuramoyl-L-alanyl-D-glutamate--2,6-diaminopimelate ligase (EC 6.3.2.13). Genes: murE (OJ16_07825, A0A0C2JP72)
  UDP-N-acetyl-alpha-D-muramoyl-L-alanyl-D-glutamate + meso-2,6-diaminopimelate + ATP = UDP-N-acetyl-alpha-D-muramoyl-L-alanyl-gamma-D-glutamyl-meso-2,6-diaminopimelate + ADP + phosphate + H(+) [RHEA:23676]
Member: peptidoglycan glycosyltransferase (EC 2.4.99.28). Genes: ftsW (OJ16_07805, A0A0C2JQ01), mrdB (OJ16_03705, A0A0C2JQV4), mrdB (OJ16_15585, A0A0C2N9B9), OJ16_11640 (A0A0C2NCY5), OJ16_10935 (A0A0C2P557)
  [GlcNAc-(1->4)-Mur2Ac(oyl-L-Ala-gamma-D-Glu-L-Lys-D-Ala-D-Ala)](n)-di-trans,octa-cis-undecaprenyl diphosphate + beta-D-GlcNAc-(1->4)-Mur2Ac(oyl-L-Ala-gamma-D-Glu-L-Lys-D-Ala-D-Ala)-di-trans,octa-cis-undecaprenyl diphosphate = [GlcNAc-(1->4)-Mur2Ac(oyl-L-Ala-gamma-D-Glu-L-Lys-D-Ala-D-Ala)](n+1)-di-trans,octa-cis-undecaprenyl diphosphate + di-trans,octa-cis-undecaprenyl diphosphate + H(+) [RHEA:23708]
Member: UDP-N-acetylmuramoyl-tripeptide--D-alanyl-D-alanine ligase (EC 6.3.2.10). Genes: murF (OJ16_07820, A0A0C2KCT6)
  D-alanyl-D-alanine + UDP-N-acetyl-alpha-D-muramoyl-L-alanyl-gamma-D-glutamyl-meso-2,6-diaminopimelate + ATP = UDP-N-acetyl-alpha-D-muramoyl-L-alanyl-gamma-D-glutamyl-meso-2,6-diaminopimeloyl-D-alanyl-D-alanine + ADP + phosphate + H(+) [RHEA:28374]
Member: phospho-N-acetylmuramoyl-pentapeptide-transferase (EC 2.7.8.13). Genes: mraY (OJ16_07815, A0A0C2KDD8)
  UDP-N-acetyl-alpha-D-muramoyl-L-alanyl-gamma-D-glutamyl-meso-2,6-diaminopimeloyl-D-alanyl-D-alanine + di-trans,octa-cis-undecaprenyl phosphate = di-trans,octa-cis-undecaprenyl diphospho-N-acetyl-alpha-D-muramoyl-L-alanyl-D-glutamyl-meso-2,6-diaminopimeloyl-D-alanyl-D-alanine + UMP [RHEA:28386]
Member: undecaprenyldiphospho-muramoylpentapeptide beta-N-acetylglucosaminyltransferase (EC 2.4.1.227). Genes: murG (OJ16_07800, A0A0C2NVH9)
  di-trans,octa-cis-undecaprenyl diphospho-N-acetyl-alpha-D-muramoyl-L-alanyl-D-glutamyl-meso-2,6-diaminopimeloyl-D-alanyl-D-alanine + UDP-N-acetyl-alpha-D-glucosamine = di-trans,octa-cis-undecaprenyl diphospho-[N-acetyl-alpha-D-glucosaminyl-(1->4)]-N-acetyl-alpha-D-muramoyl-L-alanyl-D-glutamyl-meso-2,6-diaminopimeloyl-D-alanyl-D-alanine + UDP + H(+) [RHEA:31227]
Other members. Genes: OJ16_14620 (A0A0C2JFM5), mrdA (OJ16_03710, A0A0C2JWI7), OJ16_15720 (A0A0C2NAU6), OJ16_17740 (A0A0C2NE19), OJ16_15300 (A0A0C2NPX7), OJ16_17735 (A0A0C2NUK8), ftsI (OJ16_07830, A0A0C2NUP9), OJ16_06210 (A0A0C2NXN2), murJ (OJ16_11270, A0A0C2NZ72), OJ16_03695 (A0A0C2P762)
